Organism: Oryza brachyantha

Inferred computationally, by protein orthology, from the curated rice pathway; names of forms and residue numbers follow that pathway's proteins.

Steps:

Reaction 1: betaine-aldehyde dehydrogenase
BETALD + NAD+ + H2O → BET + NADH
Takes place in: chloroplast
Catalyst: Betain aldehyde dehydrogenase, betaine-aldehyde dehydrogenase (NAD+) activity (EC 1.2.1.8)
Where:
  BETALD = betaine aldehyde
  BET = glycine betaine
  Betain aldehyde dehydrogenase = any of OB08G22590, OB04G22560

Members (2): OB04G22560, OB08G22590

Name of the pathway: Glycine betaine biosynthesis III
Plant Reactome R-OBR-1119579

Part of: Amino acid biosynthesis